Dinoroseobacter shibae DFL-36
=============================

Carbohydrate-active enzymes of this genome, by CAZy family (locus or protein name [GenBank protein]).
Taxonomy ID: 215813
Lineage: cellular organisms; Bacteria; Pseudomonadati; Pseudomonadota; Alphaproteobacteria; Rhodobacterales; Roseobacteraceae; Dinoroseobacter
Glycoside Hydrolases (GH) in 28 proteins; GlycosylTransferases (GT) in 37 proteins; Carbohydrate Esterases (CE) in 2 proteins; Carbohydrate-Binding Modules (CBM) in 2 proteins

GH1
  M8007_08535 [URF52621.1]
GH3
  M8007_08910 [URF52689.1]
GH4
  M8007_06440 [URF52230.1]
GH13
  M8007_08510 [URF52616.1]
  M8007_20025 [URF53146.1]
  M8007_09435 [URF49325.1]
GH23
  M8007_00765 [URF51188.1]
  M8007_05875 [URF52121.1]
  M8007_21815 [URF53605.1]
  M8007_18700 [URF53058.1]
  M8007_08275 [URF52573.1]
  M8007_21840 [URF53610.1]
  M8007_20390 [URF53350.1]
  M8007_20415 [URF53355.1]
  M8007_18725 [URF53114.1]
GH25
  M8007_12660 [URF49932.1]
GH38
  M8007_15480 [URF50468.1]
GH42
  M8007_06410 [URF52224.1]
GH63
  M8007_07000 [URF52336.1]
GH102
  M8007_17700 [URF50896.1]
GH103
  M8007_00080 [URF51058.1]
  M8007_00835 [URF51199.1]
  M8007_09645 [URF49363.1]
GH108
  M8007_09070 [URF52720.1]
GH186
  M8007_21355 [URF53504.1]
GH188
  M8007_14220 [URF50225.1]
GHnc
  M8007_00340 [URF51107.1]
  M8007_11180 [URF49652.1]
GT1
  M8007_21165 (fragment) [URF53399.1]
  M8007_21170 (fragment) [URF53400.1]
  M8007_10325 [URF49492.1]
GT2
  M8007_21225 [URF53409.1]
  M8007_18385 [URF51026.1]
  M8007_21235 [URF53411.1]
  M8007_21350 (MdoH) [URF53503.1]
  M8007_21215 [URF53407.1]
  M8007_10820 [URF49586.1]
  M8007_15670 [URF50505.1]
  M8007_12345 [URF49870.1]
  M8007_09820 [URF49395.1]
GT2+GTnc
  M8007_21115 [URF53394.1]
GT4
  M8007_21310 [URF53495.1]
  M8007_18395 [URF51028.1]
  M8007_10315 [URF49490.1]
  M8007_10320 [URF49491.1]
  M8007_16665 [URF50699.1]
GT4+GT4+GT2
  M8007_19840 [URF53247.1]
GT8
  M8007_17615 [URF50879.1]
GT14
  M8007_03510 [URF51680.1]
GT19
  M8007_07765 (LpxB) [URF52476.1]
GT20
  M8007_19670 (GgpS) [URF53214.1]
GT28
  M8007_12515 [URF49903.1]
GT30
  M8007_00160 [URF51074.1]
GT45
  M8007_14750 [URF50328.1]
GT51
  M8007_06065 [URF52158.1]
  M8007_17015 (MtgA) [URF52916.1]
  M8007_00725 [URF51180.1]
GT81
  M8007_09420 [URF49322.1]
GT107+GT107
  M8007_11645 (fragment) [URF49740.1]
GT119
  M8007_03035 (RodA) [URF51596.1]
  M8007_12520 [URF49904.1]
GTnc
  M8007_21190 [URF53448.1]
  M8007_03635 [URF51702.1]
CE4
  M8007_16480 (PuuE) [URF50664.1]
CE11
  M8007_12475 (LpxC) [URF49895.1]
CBM50
  M8007_09115 [URF52729.1]
CBM50+CBM50
  M8007_11055 [URF49629.1]